Pathway: RNA degradation - Pseudoalteromonas spongiae
KEGG pathway pspo03018
Organism: Pseudoalteromonas spongiae (Prokaryotes > Bacteria > other Gammaproteobacteria > Pseudoalteromonas)
Genes are placed on KEGG's reference pathway by orthology. The organism may not use every step.
Class: Genetic Information Processing > Folding, sorting and degradation

## Genes
* nudH (PSPO_a0856): putative (di)nucleoside polyphosphate hydrolase [K08311; EC 3.6.1.-]
* rne (PSPO_a1810): ribonuclease E [K08300; EC 3.1.26.12]
* rhlB (PSPO_a0070): ATP-dependent RNA helicase RhlB [K03732; EC 5.6.2.7]
* eno (PSPO_a0854): enolase [K01689; EC 4.2.1.11]
* pnp (PSPO_a1998): polyribonucleotide nucleotidyltransferase [K00962; EC 2.7.7.8]
* rhlE (PSPO_b1241): ATP-dependent RNA helicase RhlE [K11927; EC 5.6.2.7]
* rhlE (PSPO_b1447): ATP-dependent RNA helicase RhlE [K11927; EC 5.6.2.7]
* PSPO_b1082: hypothetical protein [K11927; EC 5.6.2.7]
* PSPO_b0814: hypothetical protein [K11927; EC 5.6.2.7]
* vacB (PSPO_a2750): ribonuclease R [K12573; EC 3.1.13.1]
* deaD (PSPO_b0895): ATP-dependent RNA helicase DeaD [K05592; EC 5.6.2.7]
* recQ (PSPO_a2780): ATP-dependent DNA helicase RecQ [K03654; EC 5.6.2.4]
* recQ (PSPO_a2012): ATP-dependent DNA helicase RecQ [K03654; EC 5.6.2.4]
* rho (PSPO_a0068): transcription termination factor Rho [K03628]
* pfkA (PSPO_a1503): 6-phosphofructokinase 1 [K00850; EC 2.7.1.11]
* dnaK (PSPO_b0936): molecular chaperone DnaK [K04043]
* groEL (PSPO_a2809): chaperonin GroEL [K04077; EC 5.6.1.7]
* hfq (PSPO_a0502): host factor-I protein [K03666]
* ppk (PSPO_b0921): polyphosphate kinase [K00937; EC 2.7.4.1]
* pcnB (PSPO_a0583): poly(A) polymerase [K00970; EC 2.7.7.19]
